Organism: Imhoffiella purpurea. Proteins placed by automatic annotation (unreviewed entries).

Sub-pathway: 7,8-diaminononanoate from 8-amino-7-oxononanoate (SAM route)
Step 1 of 1: adenosylmethionine--8-amino-7-oxononanoate transaminase (EC 2.6.1.62). Genes: bioA (D779_2822, W9V4L6)
  (8S)-8-amino-7-oxononanoate + S-adenosyl-L-methionine = S-adenosyl-4-methylsulfanyl-2-oxobutanoate + (7R,8S)-7,8-diammoniononanoate [RHEA:16861]

Sub-pathway: biotin from 7,8-diaminononanoate
Step 1 of 2: dethiobiotin synthase (EC 6.3.3.3). Genes: bioD (D779_1618, W9V6P5)
  (7R,8S)-7,8-diammoniononanoate + CO2 + ATP = (4R,5S)-dethiobiotin + ADP + phosphate + 3 H(+) [RHEA:15805]
Step 2 of 2: biotin synthase (EC 2.8.1.6). Genes: bioB (D779_1614, W9VXA5)
  (4R,5S)-dethiobiotin + (sulfur carrier)-SH + 2 reduced [2Fe-2S]-[ferredoxin] + 2 S-adenosyl-L-methionine = (sulfur carrier)-H + biotin + 2 5'-deoxyadenosine + 2 L-methionine + 2 oxidized [2Fe-2S]-[ferredoxin] [RHEA:22060]

Not placed at a step:
Member: malonyl-[acyl-carrier protein] O-methyltransferase (EC 2.1.1.197). Genes: bioC (D779_1617, W9V672)
  malonyl-[ACP] + S-adenosyl-L-methionine = malonyl-[ACP] methyl ester + S-adenosyl-L-homocysteine [RHEA:17105]
Member: 8-amino-7-oxononanoate synthase (EC 2.3.1.47). Genes: bioF (D779_1615, W9VDJ5)
  6-carboxyhexanoyl-[ACP] + L-alanine + H(+) = (8S)-8-amino-7-oxononanoate + holo-[ACP] + CO2 [RHEA:42288]
Member: pimeloyl-[acyl-carrier protein] methyl ester esterase (EC 3.1.1.85). Genes: bioH (D779_1616, W9VG99)
  6-carboxyhexanoyl-[ACP] methyl ester + H2O = 6-carboxyhexanoyl-[ACP] + methanol + H(+) [RHEA:42700]

Pathway: biotin biosynthesis (cofactor biosynthesis) in Imhoffiella purpurea.
